# Pentose phosphate pathway - Dietzia lutea
KEGG pathway dlu00030
Organism: Dietzia lutea (Prokaryotes > Bacteria > Actinomycetota > Dietzia)
The steps and any description are KEGG's general ones. This genome's genes are matched to them by orthology.
Class: Metabolism > Carbohydrate metabolism

The pentose phosphate pathway is a process of glucose turnover that produces NADPH as reducing equivalents and pentoses as essential parts of nucleotides. There are two different phases in the pathway. One is irreversible oxidative phase in which glucose-6P is converted to ribulose-5P by oxidative decarboxylation, and NADPH is generated. The other is reversible non-oxidative phase in which phosphorylated sugars are interconverted to generate xylulose-5P, ribulose-5P, and ribose-5P. Phosphoribosyl pyrophosphate (PRPP) formed from ribose-5P is an activated compound used in the biosynthesis of histidine and purine/pyrimidine nucleotides. This pathway map also shows the Entner-Doudoroff pathway where 6-P-gluconate is dehydrated and then cleaved into pyruvate and glyceraldehyde-3P.

## Pentose phosphate pathway (Pentose phosphate cycle) (module M00004, complete in this genome)
(1) beta-D-Glucose 6-phosphate => D-Glucono-1,5-lactone 6-phosphate. beta-D-Glucose 6-phosphate + NADP+ <=> D-Glucono-1,5-lactone 6-phosphate + NADPH + H+ (R02736, EC 1.1.1.363, 1.1.1.49). Catalysed by glucose-6-phosphate 1-dehydrogenase: A6035_05345, A6035_08085. Alternatively: beta-D-Glucose 6-phosphate + NAD+ <=> D-Glucono-1,5-lactone 6-phosphate + NADH + H+ (R10907, EC 1.1.1.363). Catalysed by glucose-6-phosphate 1-dehydrogenase: A6035_05345, A6035_08085.
(2) D-Glucono-1,5-lactone 6-phosphate => 6-Phospho-D-gluconate. D-Glucono-1,5-lactone 6-phosphate + H2O <=> 6-Phospho-D-gluconate (R02035, EC 3.1.1.31). Catalysed by 6-phosphogluconolactonase: A6035_08095.
(3) 6-Phospho-D-gluconate => D-Ribulose 5-phosphate. 6-Phospho-D-gluconate + NADP+ <=> D-Ribulose 5-phosphate + CO2 + NADPH + H+ (R01528, EC 1.1.1.44). Catalysed by 6-phosphogluconate dehydrogenase: A6035_07490. Alternatively: 6-Phospho-D-gluconate + NAD+ <=> D-Ribulose 5-phosphate + CO2 + NADH + H+ (R10221, EC 1.1.1.343). Catalysed by 6-phosphogluconate dehydrogenase: A6035_07490.
(4) D-Ribulose 5-phosphate <=> D-Xylulose 5-phosphate (R01529, EC 5.1.3.1). Catalysed by ribulose-phosphate 3-epimerase: A6035_08165.
(5) From the product of step 3: D-Ribulose 5-phosphate <=> D-Ribose 5-phosphate. D-Ribose 5-phosphate <=> D-Ribulose 5-phosphate (R01056, EC 5.3.1.6). Catalysed by ribose 5-phosphate isomerase B: A6035_05515.
(6) D-Ribose 5-phosphate + D-Xylulose 5-phosphate <=> Sedoheptulose 7-phosphate + D-Glyceraldehyde 3-phosphate. Sedoheptulose 7-phosphate + D-Glyceraldehyde 3-phosphate <=> D-Ribose 5-phosphate + D-Xylulose 5-phosphate (R01641, EC 2.2.1.1). Catalysed by transketolase: A6035_08075.
(7) Sedoheptulose 7-phosphate + D-Glyceraldehyde 3-phosphate <=> D-Erythrose 4-phosphate + D-Fructose 6-phosphate (R08575, EC 2.2.1.2). Catalysed by transaldolase: A6035_08080.
(8) D-Erythrose 4-phosphate + D-Xylulose 5-phosphate <=> D-Fructose 6-phosphate + D-Glyceraldehyde 3-phosphate. D-Fructose 6-phosphate + D-Glyceraldehyde 3-phosphate <=> D-Erythrose 4-phosphate + D-Xylulose 5-phosphate (R01067, EC 2.2.1.1). Catalysed by transketolase: A6035_08075.
(9) D-Fructose 6-phosphate <=> alpha-D-Glucose 6-phosphate. alpha-D-Glucose 6-phosphate <=> D-Fructose 6-phosphate (R13199, EC 5.3.1.9). Catalysed by glucose-6-phosphate isomerase: A6035_11105.
(10) alpha-D-Glucose 6-phosphate <=> beta-D-Glucose 6-phosphate (R02739, EC 5.3.1.9). Catalysed by glucose-6-phosphate isomerase: A6035_11105.

## Formaldehyde assimilation, ribulose monophosphate pathway (module M00345, partly present)
(1) D-Ribulose 5-phosphate + Formaldehyde <=> D-arabino-Hex-3-ulose 6-phosphate. Reaction R05338. No gene is listed for this step.
(2) D-arabino-Hex-3-ulose 6-phosphate <=> D-Fructose 6-phosphate. Reaction R05339. No gene is listed for this step.
(3) D-Fructose 6-phosphate => D-Fructose 1,6-bisphosphate. ATP + D-Fructose 6-phosphate <=> ADP + D-Fructose 1,6-bisphosphate (R00756, EC 2.7.1.11). Catalysed by ATP-dependent phosphofructokinase / diphosphate-dependent phosphofructokinase: A6035_09230.
(4) D-Fructose 1,6-bisphosphate <=> D-Glyceraldehyde 3-phosphate. D-Fructose 1,6-bisphosphate <=> Glycerone phosphate + D-Glyceraldehyde 3-phosphate (R01068, EC 4.1.2.13). Catalysed by fructose-bisphosphate aldolase, class II: A6035_14265.

## Further reactions
- D-Ribose 5-phosphate <=> 5-Phospho-alpha-D-ribose 1-diphosphate. ATP + D-Ribose 5-phosphate <=> AMP + 5-Phospho-alpha-D-ribose 1-diphosphate (R01049, EC 2.7.6.1). Catalysed by ribose-phosphate pyrophosphokinase: A6035_10675.
- D-Fructose 6-phosphate <=> D-Fructose 1,6-bisphosphate. Diphosphate + D-Fructose 6-phosphate <=> Orthophosphate + D-Fructose 1,6-bisphosphate (R00764, EC 2.7.1.90). Catalysed by ATP-dependent phosphofructokinase / diphosphate-dependent phosphofructokinase: A6035_09230.
- D-Fructose 1,6-bisphosphate => D-Fructose 6-phosphate. D-Fructose 1,6-bisphosphate + H2O <=> D-Fructose 6-phosphate + Orthophosphate (R00762, EC 3.1.3.11). Catalysed by fructose-1,6-bisphosphatase II: glpX (A6035_10020).
- alpha-D-Glucose 6-phosphate <=> beta-D-Fructose 6-phosphate (R02740, EC 5.3.1.9). Catalysed by glucose-6-phosphate isomerase: A6035_11105.
- D-Gluconic acid => 6-Phospho-D-gluconate. ATP + D-Gluconic acid <=> ADP + 6-Phospho-D-gluconate (R01737, EC 2.7.1.12). Catalysed by gluconokinase: A6035_05335.
- 2-Deoxy-D-ribose 5-phosphate <=> D-Glyceraldehyde 3-phosphate. 2-Deoxy-D-ribose 5-phosphate <=> D-Glyceraldehyde 3-phosphate + Acetaldehyde (R01066, EC 4.1.2.4). Catalysed by deoxyribose-phosphate aldolase: A6035_13465.

## Compounds on the reference map, across all species
Pyruvate; D-Glucose; D-Fructose 6-phosphate; D-Ribose 5-phosphate; D-Glyceraldehyde 3-phosphate; 5-Phospho-alpha-D-ribose 1-diphosphate; D-Ribose; 3-Phospho-D-glycerate; D-Glucono-1,5-lactone; D-Ribulose 5-phosphate; 2-Dehydro-3-deoxy-D-gluconate; beta-D-Glucose; D-Xylulose 5-phosphate; D-Gluconic acid; D-Glycerate; D-Erythrose 4-phosphate; 6-Phospho-D-gluconate; D-Fructose 1,6-bisphosphate; D-Glyceraldehyde; alpha-D-Ribose 1-phosphate; 2-Phospho-D-glycerate; alpha-D-Glucose 6-phosphate; 2-Deoxy-D-ribose 1-phosphate; 2-Deoxy-D-ribose 5-phosphate; D-Ribose 1,5-bisphosphate; beta-D-Glucose 6-phosphate; D-Ribulose 1,5-bisphosphate; 6-Phospho-2-dehydro-D-gluconate; D-Glucono-1,5-lactone 6-phosphate; Deoxyribose; Sedoheptulose; 2-Amino-2-deoxy-D-gluconate; 2-Dehydro-3-deoxy-6-phospho-D-gluconate; Sedoheptulose 7-phosphate; D-arabino-Hex-3-ulose 6-phosphate; 2-Keto-D-gluconic acid; D-Glucosaminate-6-phosphate

## Modules complete in this genome
- Pentose phosphate pathway (Pentose phosphate cycle) (M00004)
- PRPP biosynthesis, ribose-5P => PRPP (M00005)
- Pentose phosphate pathway, oxidative phase, glucose-6P => ribulose-5P (M00006)
- Pentose phosphate pathway, non-oxidative phase, fructose-6P => ribose-5P (M00007)

## Related pathways
- Glycolysis / Gluconeogenesis; Pentose and glucuronate interconversions; Galactose metabolism; Purine metabolism; Pyrimidine metabolism; Histidine metabolism; Glyoxylate and dicarboxylate metabolism; Vitamin B6 metabolism
